UMP biosynthesis via salvage pathway in Mesorhizobium loti

Class: Pyrimidine metabolism. Proteins placed by automatic annotation (unreviewed entries).

Sub-pathway: UMP from uracil
Step 1 of 1: uracil phosphoribosyltransferase (EC 2.4.2.9). Genes: upp (AU467_01380, A0A101KXS5), upp (C8D77_101354, A0A8E2WG81)
  UMP + diphosphate = 5-phospho-alpha-D-ribose 1-diphosphate + uracil [RHEA:13017]
